formaldehyde oxidation II (glutathione-dependent)

Organism: Panicum virgatum
Source: SwitchgrassCyc enzyme list, placed on PMN pathways by enzyme name (computationally predicted pathway/genome database)

Identifier: PWY-1801
Synonyms: formaldehyde oxidation II (GSH-dependent)
Pathway class: Formaldehyde Oxidation
Evidence in the reference record: experimental

Summary (from the reference record of this pathway):
This pathway is required for the detoxification of formaldehyde and occurs in both bacteria and eukaryotes. Two enzymes involved in this pathway have been characterized in Arabidopsis thaliana: S-formylglutathione hydrolase [PMID 11888210] and glutathione-dependent formaldehyde dehydrogenase [PMID 8944774, 17087482].

Steps:
1. formaldehyde + glutathione => S-(hydroxymethyl)glutathione (EC 4.4.1.22; RXN-2961; spontaneous)
2. S-(hydroxymethyl)glutathione + NAD(P)+ => S-formylglutathione + NAD(P)H + H+ (EC 1.1.1.284; RXN-2962)
   enzyme: S-(hydroxymethyl)glutathione dehydrogenase, encoded by Pavir.1NG560000, Pavir.1KG541500
3. S-formylglutathione + H2O => H+ + formate + glutathione (EC 3.1.2.12; S-FORMYLGLUTATHIONE-HYDROLASE-RXN)
   enzyme: S-formylglutathione hydrolase, encoded by Pavir.5NG624000, Pavir.5KG757900

Genes (4): Pavir.1NG560000, Pavir.1KG541500, Pavir.5NG624000, Pavir.5KG757900
